L-phenylalanine biosynthesis in Streptomyces regalis

Class: Amino-acid biosynthesis. Proteins placed by automatic annotation (unreviewed entries).

Sub-pathway: phenylpyruvate from prephenate
Step 1 of 1: prephenate dehydratase (EC 4.2.1.51). Genes: ADL12_31535 (A0A117MND4)
  prephenate + H(+) = 3-phenylpyruvate + CO2 + H2O [RHEA:21648]
